RNA processing > organelle machinery > post-transcriptional gene expression regulation > plastidial mRNA chaperone (RLSB/BSF)
Trifolium pratense, MapMan bin assignment (PLAZA 5.0)

Identifier: 16.11.5.1
Parent bin: RNA processing > organelle machinery > post-transcriptional gene expression regulation

Genes assigned to this bin (1):
- TPR.G17013
